Carotenoid biosynthesis in Microbacterium tenebrionis
Subsystem of 2736605.3 (emmamglass/ProbioticsAndWomensHealth), a genome-scale metabolic model of Microbacterium tenebrionis. It holds 4 reactions and 3 genes.
The model file names no subsystems; reactions are grouped by the subsystem or pathway that their identifiers have in BiGG, VMH, KEGG or MetaCyc, so a group may be only a fragment of its pathway.
Identifiers like noo:FE634_21990 are KEGG genes, often of other species, which seem to stand in for this genome's matching genes.

1. Prephytoene-Diphosphate Synthase, EC 2.5.1.32, 2.5.1.99
   2 Geranylgeranyl diphosphate => PPi + H+ + Prephytoene diphosphate  (cytosol)
   Genes: noo:FE634_21990 or mvd:AWU67_14915

2. Prephytoene-Diphosphate Synthase, EC 2.5.1.32
   Prephytoene diphosphate <=> 15-cis-Phytoene + PPi + H+  (cytosol)
   Genes: noo:FE634_21990 or mvd:AWU67_14915

3. PSase, EC 2.5.1.32
   Prephytoene diphosphate <=> Phytoene + PPi + H+  (cytosol)
   Genes: noo:FE634_21990 or mvd:AWU67_14915

4. Lycopene Beta-Cyclase, EC 5.5.1.19
   Lycopene => gamma-Carotene  (cytosol)
   Genes: ccap:AES38_13995

Genes: noo:FE634_21990, mvd:AWU67_14915, ccap:AES38_13995